Regulon: Vradi01g05770 targets
Species: Vigna radiata
Database: PlantRegMap
Method: promoter scan with the factor's binding motif, no further support

Genes with the motif in their promoter (355):
Vradi0007s00100, Vradi0007s00380, Vradi0007s00530, Vradi0007s00770, Vradi0007s01220, Vradi0007s01300, Vradi0007s01650, Vradi0007s01690, Vradi0007s01720, Vradi0007s02170, Vradi0023s00680, Vradi0043s00170, Vradi0048s00280, Vradi0051s00280, Vradi0051s00480, Vradi0070s00420, Vradi0083s00910, Vradi0086s00510, Vradi0086s00530, Vradi0100s00230, Vradi0111s00060, Vradi0111s00160, Vradi0129s00070, Vradi0133s00220, Vradi0133s00240,
Vradi0134s00430, Vradi0146s00280, Vradi0154s00100, Vradi0154s00370, Vradi0158s00130, Vradi0160s00220, Vradi0167s00250, Vradi0179s00470, Vradi0189s00040, Vradi01g02140, Vradi01g02290, Vradi01g02450, Vradi01g03210, Vradi01g03390, Vradi01g03840, Vradi01g04730, Vradi01g04820, Vradi01g05300, Vradi01g05710, Vradi01g05770, Vradi01g06740, Vradi01g06940, Vradi01g07170, Vradi01g07810, Vradi01g08210,
Vradi01g08700, Vradi01g09040, Vradi01g10080, Vradi01g11400, Vradi01g11460, Vradi01g12290, Vradi01g12920, Vradi0201s00120, Vradi0206s00100, Vradi0209s00040, Vradi0215s00140, Vradi0223s00110, Vradi0228s00020, Vradi0239s00130, Vradi0246s00260, Vradi0246s00460, Vradi0247s00010, Vradi0268s00090, Vradi0273s00070, Vradi0279s00030, Vradi02g01050, Vradi02g02740, Vradi02g03420, Vradi02g04530, Vradi02g05110,
Vradi02g06300, Vradi02g06440, Vradi02g07970, Vradi02g08080, Vradi02g09170, Vradi02g09440, Vradi02g10390, Vradi02g10900, Vradi02g12470, Vradi02g12660, Vradi02g12890, Vradi02g13420, Vradi02g14130, Vradi0304s00110, Vradi0305s00040, Vradi0338s00040, Vradi0338s00060, Vradi0357s00060, Vradi0363s00060, Vradi0364s00060, Vradi0369s00030, Vradi0369s00060, Vradi0372s00030, Vradi0394s00070, Vradi03g00570,
Vradi03g00790, Vradi03g00850, Vradi03g01010, Vradi03g01290, Vradi03g01670, Vradi03g02100, Vradi03g02130, Vradi03g02390, Vradi03g02920, Vradi03g02980, Vradi03g03220, Vradi03g03520, Vradi03g03760, Vradi03g04520, Vradi03g04690, Vradi03g05150, Vradi03g05510, Vradi03g05860, Vradi03g05870, Vradi03g05980, Vradi03g06600, Vradi03g07110, Vradi03g07280, Vradi03g07630, Vradi03g08320,
Vradi03g08580, Vradi03g08600, Vradi03g08640, Vradi0407s00010, Vradi0421s00020, Vradi0434s00010, Vradi04g00520, Vradi04g00820, Vradi04g00960, Vradi04g03070, Vradi04g03100, Vradi04g03350, Vradi04g04300, Vradi04g04310, Vradi04g06490, Vradi04g08070, Vradi04g08120, Vradi04g08280, Vradi04g08540, Vradi04g09680, Vradi04g09830, Vradi04g10060, Vradi04g10570, Vradi04g11380, Vradi0510s00030,
Vradi05g01110, Vradi05g01440, Vradi05g02170, Vradi05g03280, Vradi05g04250, Vradi05g05190, Vradi05g07160, Vradi05g07460, Vradi05g07800, Vradi05g08050, Vradi05g08060, Vradi05g08970, Vradi05g09490, Vradi05g09980, Vradi05g11900, Vradi05g12160, Vradi05g12330, Vradi05g14270, Vradi05g14390, Vradi05g14940, Vradi05g15150, Vradi05g15870, Vradi05g15890, Vradi05g16320, Vradi05g16540,
Vradi05g17140, Vradi05g18910, Vradi05g20270, Vradi05g20280, Vradi05g21270, Vradi05g22080, Vradi05g22240, Vradi05g22470, Vradi05g23350, Vradi06g01030, Vradi06g01330, Vradi06g01380, Vradi06g01960, Vradi06g02990, Vradi06g04070, Vradi06g06060, Vradi06g06300, Vradi06g07600, Vradi06g07720, Vradi06g09440, Vradi06g09810, Vradi06g10670, Vradi06g12090, Vradi06g12340, Vradi06g12610,
Vradi06g13190, Vradi06g13950, Vradi06g14160, Vradi06g14190, Vradi06g15130, Vradi06g16130, Vradi06g16760, Vradi06g16900, Vradi0729s00010, Vradi07g00470, Vradi07g01310, Vradi07g01770, Vradi07g01820, Vradi07g01970, Vradi07g02260, Vradi07g02310, Vradi07g02530, Vradi07g03990, Vradi07g04340, Vradi07g04950, Vradi07g05150, Vradi07g05410, Vradi07g06210, Vradi07g06580, Vradi07g08370,
Vradi07g08470, Vradi07g09660, Vradi07g11000, Vradi07g11750, Vradi07g11830, Vradi07g12110, Vradi07g12310, Vradi07g12760, Vradi07g13550, Vradi07g14430, Vradi07g14690, Vradi07g14840, Vradi07g15410, Vradi07g15430, Vradi07g16030, Vradi07g16860, Vradi07g17100, Vradi07g18590, Vradi07g19220, Vradi07g19670, Vradi07g20070, Vradi07g20660, Vradi07g21200, Vradi07g21440, Vradi07g21990,
Vradi07g22220, Vradi07g22290, Vradi07g22430, Vradi07g22640, Vradi07g23320, Vradi07g25620, Vradi07g25830, Vradi07g26190, Vradi07g27330, Vradi07g28280, Vradi07g28870, Vradi07g29990, Vradi08g00160, Vradi08g00380, Vradi08g00560, Vradi08g00640, Vradi08g01190, Vradi08g02790, Vradi08g03290, Vradi08g03430, Vradi08g03450, Vradi08g03870, Vradi08g04070, Vradi08g05170, Vradi08g05860,
Vradi08g06520, Vradi08g07150, Vradi08g07570, Vradi08g09170, Vradi08g09310, Vradi08g10970, Vradi08g13570, Vradi08g13580, Vradi08g13640, Vradi08g13650, Vradi08g13770, Vradi08g14190, Vradi08g14700, Vradi08g15140, Vradi08g15410, Vradi08g15460, Vradi08g16660, Vradi08g16780, Vradi08g16850, Vradi08g16950, Vradi08g17650, Vradi08g17800, Vradi08g18680, Vradi08g18980, Vradi08g19400,
Vradi08g19810, Vradi08g20830, Vradi08g21030, Vradi08g21220, Vradi08g21280, Vradi08g21340, Vradi08g22990, Vradi09g00530, Vradi09g00830, Vradi09g03440, Vradi09g04630, Vradi09g05300, Vradi09g06280, Vradi09g06380, Vradi09g06750, Vradi09g07270, Vradi09g08270, Vradi09g09390, Vradi10g01350, Vradi10g01410, Vradi10g02080, Vradi10g03000, Vradi10g04910, Vradi10g07110, Vradi10g07180,
Vradi10g07790, Vradi10g08000, Vradi10g08320, Vradi10g08370, Vradi10g08450, Vradi10g10380, Vradi10g11520, Vradi10g11990, Vradi10g12120, Vradi10g12390, Vradi11g00040, Vradi11g01620, Vradi11g01800, Vradi11g02900, Vradi11g04190, Vradi11g04410, Vradi11g04590, Vradi11g05210, Vradi11g06670, Vradi11g06680, Vradi11g06910, Vradi11g08100, Vradi11g08970, Vradi11g09430, Vradi11g10050,
Vradi11g10730, Vradi11g11490, Vradi11g12250, Vradi11g13020, Vradi11g13290
